One subsystem of 7998 (GEMsforTrophicLevels), a genome-scale metabolic model of Ictalurus punctatus: 518 reactions and 74 genes (part 4 of 4).

387. 3-Hydroxyacyl Coenzyme A Dehydrogenase, EC 1.1.1.35
   NAD+ + 24(R),25(R)-Varanoyl Coenzyme A <-> H+ + NADH + 24-Oxo-25(R)-Trihydroxycoprostanoyl Coenzyme A  (mitochondria)
   Genes: ENSIPUG00000002778 or ENSIPUG00000008863 or ENSIPUG00000012880 or ENSIPUG00000025110
   Evidence: PMID 10709654

388. Enoyl Coenzyme A Hydratase, EC 4.2.1.17
   3alpha,7alpha,12alpha-trihydroxy-5beta-cholest-24-enoyl-CoA + H2O <-> 24(R),25(R)-Varanoyl Coenzyme A  (peroxisome)
   Genes: ENSIPUG00000002778
   Evidence: PMID 10709654

389. 3-Hydroxyacyl Coenzyme A Dehydrogenase, EC 1.1.1.35
   NAD+ + 24(R),25(R)-Varanoyl Coenzyme A <-> H+ + NADH + 24-Oxo-25(R)-Trihydroxycoprostanoyl Coenzyme A  (peroxisome)
   Genes: ENSIPUG00000002778 or ENSIPUG00000025110
   Evidence: PMID 10709654

390. 3-Hydroxyacyl Coenzyme A Dehydrogenase, EC 1.1.1.35
   NAD+ + 24(R),25(R)-Varanoyl Coenzyme A <-> H+ + NADH + 24-Oxo-25(R)-Trihydroxycoprostanoyl Coenzyme A  (cytosol)
   Evidence: PMID 10709654

391. Acyl Coenzyme A Oxidase, EC 1.3.3.6
   O2 + Cis-6-Dodecenoyl Coenzyme A -> H2O2 + trans,cis-lauro-2,6-dienoyl-CoA  (peroxisome)
   Genes: ENSIPUG00000002518 or ENSIPUG00000014161
   Evidence: PMID 11356164, 7775433

392. 3-Hydroxyacyl Coenzyme A Dehydrogenase, EC 1.1.1.35
   H+ + NADPH + 2-trans-4-cis-decadienoyl-CoA <-> NADP+ + trans-3-decenoyl-CoA  (cytosol)
   Genes: ENSIPUG00000012880
   Evidence: PMID 11356164, 7775433

393. Transport of 2-Methylcrotonoyl Coenzyme A into Cytosol
   tiglyl-CoA [mitochondria] <-> tiglyl-CoA [cytosol]
   Genes: ENSIPUG00000013139
   Evidence: PMID 20511713, 11859412, 16908521, 8001684

394. Transport of (R)-3-Hydroxybutanoyl Coenzyme A into Cytosol
   (R)-3-hydroxybutanoyl-CoA [mitochondria] <-> (R)-3-hydroxybutanoyl-CoA [cytosol]
   Genes: ENSIPUG00000013139
   Evidence: PMID 20511713, 11859412, 16908521, 8001684

395. Transport of Butyryl Carnitine into the Extra Cellular Space, EC 1.1.1.62
   O-butanoylcarnitine [cytosol] -> O-butanoylcarnitine [extracellular]

396. Transport of Octanoyl Carnitine into the Extra Cellular Space
   L-octanoylcarnitine [cytosol] -> L-octanoylcarnitine [extracellular]

397. Transport of Decanoate (N-C10:0) into the E.R. by Diffusion
   decanoic acid [cytosol] <-> decanoic acid [endoplasmic reticulum]

398. Fatty Acid Omega Oxidation (Mc10->W-Ohmc10), Endoplasmatic Reticulum
   H+ + NADPH + O2 + decanoic acid -> H2O + NADP+ + W-Hydroxydecanoicacid  (endoplasmic reticulum)
   Genes: ENSIPUG00000014509 or ENSIPUG00000014611 or ENSIPUG00000014649

399. Transport of W-Hydroxydecanoic Acid by Diffusion
   W-Hydroxydecanoicacid [endoplasmic reticulum] <-> W-Hydroxydecanoicacid [cytosol]
   Evidence: PMID 10331655, 11478366

400. Fatty Acid Omega Oxidation (W-Ohmc10->Dc10)
   H2O + 2 NAD+ + W-Hydroxydecanoicacid -> 3 H+ + 2 NADH + Sebacicacid  (cytosol)
   Genes: ENSIPUG00000003705 or ENSIPUG00000003792 or ENSIPUG00000007448

401. Activation of Sebacic Acidd
   ATP + CoA + Sebacicacid -> AMP + PPi + Sebacoyl Coenzyme A  (cytosol)

402. Transport of Sebacic Acid into Cytosol (Diffusion)
   Sebacicacid [peroxisome] <-> Sebacicacid [cytosol]

403. Absorption Or Uptake of 13-Docosenoic Acid into Cells
   ATP [cytosol] + cis-erucic acid [extracellular] + CoA [cytosol] -> AMP [cytosol] + PPi [cytosol] + 13-Docosenoyl Coenzyme A [cytosol]
   Genes: ENSIPUG00000003359 or ENSIPUG00000003380 or ENSIPUG00000006790 or ENSIPUG00000020449
   Evidence: PMID 16868315, 17901542, 17495600

404. Transport of Docosanoic Acid by Diffusion
   behenic acid [cytosol] <-> behenic acid [endoplasmic reticulum]
   Evidence: PMID 10331655, 11478365

405. Fatty Acid Omega Oxidation by Hydroxylases (C22->C22Dc), Endoplasmatic Reticulum
   behenic acid + 2 H+ + 3 NADPH + 3 O2 -> 4 H2O + 3 NADP+ + Docosanedioicacid  (endoplasmic reticulum)
   Genes: ENSIPUG00000014509 or ENSIPUG00000014611 or ENSIPUG00000014649
   Evidence: PMID 15716582, 19783438

406. Transport of Docosanedioic Acid by Diffusion
   Docosanedioicacid [endoplasmic reticulum] <-> Docosanedioicacid [cytosol]
   Evidence: PMID 10331655, 11478366

407. Excretion of Docosanedioic Acid
   Docosanedioicacid [cytosol] <-> Docosanedioicacid [extracellular]
   Evidence: PMID 15716582

408. Fatty Acid Omega Oxidation (C22->W-Ohc22), Endoplasmatic Reticulum
   behenic acid + NADPH + O2 -> H2O + NADP+ + W-Hydroxydocosanoicacid  (endoplasmic reticulum)
   Genes: ENSIPUG00000014509 or ENSIPUG00000014611 or ENSIPUG00000014649
   Evidence: PMID 15716582, 19783438

409. Transport of W-Hydroxydocosanoic Acid by Diffusion
   W-Hydroxydocosanoicacid [endoplasmic reticulum] <-> W-Hydroxydocosanoicacid [cytosol]
   Evidence: PMID 10331655, 11478366

410. Fatty Acid Omega Oxidation (W-Ohc22->C22Dc)
   H2O + 2 NAD+ + W-Hydroxydocosanoicacid -> 2 H+ + 2 NADH + Docosanedioicacid  (cytosol)
   Genes: ENSIPUG00000003705 or ENSIPUG00000003792 or ENSIPUG00000007448
   Evidence: PMID 15716582

411. Fatty Acid Beta Oxidation (C10:1->C8:0), Peroxisomal
   (2E)-decenoyl-CoA + CoA + H2O + NAD+ -> acetyl-CoA + H+ + NADH + octanoyl-CoA  (peroxisome)
   Genes: ENSIPUG00000002778 and ENSIPUG00000011849 and ENSIPUG00000025110
   Evidence: PMID 20558530

412. Fatty Acid Beta Xoidation (C12:1->C10), Peroxisomal
   (2E)-dodecenoyl-CoA + CoA + H2O + NAD+ -> acetyl-CoA + decanoyl-CoA + H+ + NADH  (peroxisome)
   Genes: ENSIPUG00000002778 and ENSIPUG00000011849 and ENSIPUG00000025110
   Evidence: PMID 10709653, 11296696, 11330072, 16766224

413. Fatty Acid Beta Oxidation (C15Br->C13Br), Peroxisomal
   CoA + H2O + NAD+ + O2 + Pristanoyl Coenzyme A -> 4,8,12-trimethyltridecanoyl-CoA + H+ + H2O2 + NADH + propanoyl-CoA  (peroxisome)
   Genes: ENSIPUG00000002518 and ENSIPUG00000002778 and ENSIPUG00000011849 and ENSIPUG00000025110
   Evidence: PMID 11591435

414. Fatty Acid Beta Oxidation (C13Br->C11Br), Peroxisomal
   4,8,12-trimethyltridecanoyl-CoA + CoA + H2O + NAD+ + O2 -> acetyl-CoA + H+ + H2O2 + NADH + 2,6,10-Trimethyl Undecanoyl Coenzyme A  (peroxisome)
   Genes: ENSIPUG00000002518 and ENSIPUG00000002778 and ENSIPUG00000011849 and ENSIPUG00000025110
   Evidence: PMID 11591435

415. Fatty Acid Beta Oxidation (C11Br->C9Br), Peroxisomal
   CoA + H2O + NAD+ + O2 + 2,6,10-Trimethyl Undecanoyl Coenzyme A -> H+ + H2O2 + NADH + propanoyl-CoA + 4,8-Dimethylnonanoyl Coenzyme A  (peroxisome)
   Genes: ENSIPUG00000002518 and ENSIPUG00000002778 and ENSIPUG00000011849 and ENSIPUG00000025110
   Evidence: PMID 11591435

416. Fatty Acid Alpha Oxidation (2-Hydroxyphytanoyl Coenzyme A) (NADP), Peroxisomal
   2-hydroxyphytanoyl-CoA + H2O + NADP+ -> formyl-CoA + 2 H+ + NADPH + pristanic acid  (peroxisome)
   Genes: ENSIPUG00000002681
   Evidence: PMID 11356164, 8144536

417. Fatty Acid Alpha Oxidation (2-Hydroxyphytanoyl Coenzyme A) (NAD), Peroxisomal
   2-hydroxyphytanoyl-CoA + H2O + NAD+ -> formyl-CoA + 2 H+ + NADH + pristanic acid  (peroxisome)
   Genes: ENSIPUG00000002681
   Evidence: PMID 11591435

418. Fatty Acid Omega Oxidation (C16->W-Ohc16), Endoplasmatic Reticulum
   H+ + NADPH + O2 + palmitate -> H2O + NADP+ + 16-hydroxyhexadecanoic acid  (endoplasmic reticulum)
   Genes: ENSIPUG00000014509 or ENSIPUG00000014611 or ENSIPUG00000014649
   Evidence: PMID 4703570, 9827430, 15060085

419. Transport of W-Hydroxypalmitic Acid by Diffusion
   16-hydroxyhexadecanoic acid [endoplasmic reticulum] <-> 16-hydroxyhexadecanoic acid [cytosol]
   Evidence: PMID 10331655, 11478366

420. Fatty Acid Omega Oxidation (W-Ohc16->C16Dc)
   16-hydroxyhexadecanoic acid + H2O + 2 NAD+ -> 3 H+ + 2 NADH + Hexadecanediocacid  (cytosol)
   Genes: ENSIPUG00000003705 or ENSIPUG00000003792 or ENSIPUG00000007448
   Evidence: PMID 15060085

421. Transport of Hexadecanedioc Acid by Diffusion
   Hexadecanediocacid [cytosol] <-> Hexadecanediocacid [endoplasmic reticulum]
   Evidence: PMID 10331655, 11478366

422. Fatty Acid Activation (C16Dc), Endoplasmatic Reticulum
   ATP + CoA + Hexadecanediocacid -> AMP + PPi + Hexadecanedioyl Coenzyme A  (endoplasmic reticulum)
   Genes: ENSIPUG00000016471
   Evidence: PMID 15060085

423. Transport of Hexadecanedioyl Coa
   Hexadecanedioyl Coenzyme A [endoplasmic reticulum] <-> Hexadecanedioyl Coenzyme A [cytosol]
   Genes: ENSIPUG00000013139
   Evidence: PMID 20511713, 11859412, 16908521, 8001684

424. Transport of Hexadecanedioyl Coa
   Hexadecanedioyl Coenzyme A [endoplasmic reticulum] -> Hexadecanedioyl Coenzyme A [peroxisome]
   Genes: ENSIPUG00000013139
   Evidence: PMID 20511713, 11859412, 16908521, 8001684

425. Fatty Acid Beta Oxidation (C16Dc->C14Dc), Peroxisomal
   CoA + H2O + NAD+ + O2 + Hexadecanedioyl Coenzyme A -> acetyl-CoA + H+ + H2O2 + NADH + Tetradecanedioyl Coenzyme A  (peroxisome)
   Genes: ENSIPUG00000002778 and ENSIPUG00000011849 and ENSIPUG00000014161 and ENSIPUG00000025110
   Evidence: PMID 15060085, 9827430

426. Fatty Acid Beta Oxidation (C14Dc->C12Dc), Peroxisomal
   CoA + H2O + NAD+ + O2 + Tetradecanedioyl Coenzyme A -> acetyl-CoA + H+ + H2O2 + NADH + Dodecanedioyl Coenzyme A  (peroxisome)
   Genes: ENSIPUG00000002778 and ENSIPUG00000011849 and ENSIPUG00000014161 and ENSIPUG00000025110
   Evidence: PMID 15060085, 9827430, 12651823

427. Thioesterification of Dodecanedioyl Coenzyme A for Release into Cytosol
   H2O + Dodecanedioyl Coenzyme A -> CoA + H+ + Dodecanedioic Acid  (peroxisome)
   Genes: ENSIPUG00000004754
   Evidence: PMID 15007068, 18538142

428. Transport of Dodecanedioic Acid by Diffusion
   Dodecanedioic Acid [peroxisome] <-> Dodecanedioic Acid [cytosol]

429. Activation of Dodecanedioic Acid
   ATP + CoA + Dodecanedioic Acid -> AMP + PPi + Dodecanedioyl Coenzyme A  (cytosol)

430. Fatty Acid Beta Oxidation (C12Dc->C10Dc), Peroxisomal
   CoA + H2O + NAD+ + O2 + Dodecanedioyl Coenzyme A -> acetyl-CoA + H+ + H2O2 + NADH + Sebacoyl Coenzyme A  (peroxisome)
   Genes: ENSIPUG00000002778 and ENSIPUG00000011849 and ENSIPUG00000014161 and ENSIPUG00000025110
   Evidence: PMID 15060085, 9827430

431. Fatty Acid Beta Oxidation (C10Dc->C8Dc)
   CoA + H2O + NAD+ + O2 + Sebacoyl Coenzyme A -> acetyl-CoA + H+ + H2O2 + NADH + Suberyl Coenzyme A  (peroxisome)
   Genes: ENSIPUG00000002778 and ENSIPUG00000011849 and ENSIPUG00000014161 and ENSIPUG00000025110
   Evidence: PMID 15060085, 9827430

432. Fatty Acid Beta Oxidation (C8Dc->C6Dc), Peroxisomal
   CoA + H2O + NAD+ + O2 + Suberyl Coenzyme A -> acetyl-CoA + H+ + H2O2 + NADH + Adipoyl Coenzyme A  (peroxisome)
   Genes: ENSIPUG00000002778 and ENSIPUG00000011849 and ENSIPUG00000014161 and ENSIPUG00000025110
   Evidence: PMID 15060085, 9827430

433. Production of Adipoyl Carnitine
   L-carnitine + Adipoyl Coenzyme A <-> CoA + Adipoyl Carnitine  (peroxisome)
   Genes: ENSIPUG00000022846
   Evidence: PMID 15060085, 20560540

434. Thioesterification of Adipoyl Coenzyme A for Release into Cytosol
   H2O + Adipoyl Coenzyme A -> CoA + H+ + Adipic Acid  (peroxisome)
   Genes: ENSIPUG00000004754
   Evidence: PMID 15007068, 18538142

435. Transport into Cytosol (Diffusion)
   Adipic Acid [peroxisome] <-> Adipic Acid [cytosol]

436. Activation of Adipic Acid for Formation of Adipoyl Carnitine
   ATP + CoA + Adipic Acid -> AMP + PPi + Adipoyl Coenzyme A  (cytosol)

437. Fatty Acid Beta Oxidation (C6Dc->C4Dc), Peroxisomal
   CoA + H2O + NAD+ + O2 + Adipoyl Coenzyme A -> acetyl-CoA + H+ + H2O2 + NADH + succinyl-CoA  (peroxisome)
   Genes: ENSIPUG00000002778 and ENSIPUG00000011849 and ENSIPUG00000014161 and ENSIPUG00000025110
   Evidence: PMID 15060085, 9827430

438. Production of Succinyl Carnitine
   L-carnitine + succinyl-CoA <-> CoA + Succinyl Carnitine  (peroxisome)
   Genes: ENSIPUG00000022846
   Evidence: PMID 15060085, 20560540

439. Thioesterification of Succinyl Coenzyme A for Release into Cytosol, EC 3.1.2.3
   H2O + succinyl-CoA -> CoA + H+ + succinate  (peroxisome)
   Genes: ENSIPUG00000004754 or ENSIPUG00000019348 or ENSIPUG00000019364
   Evidence: PMID 15007068, 18538142

440. Formation of 3-Hydroxy-Adipoyl Coa, EC 1.3.3.6, 4.2.1.17
   H2O + O2 + Adipoyl Coenzyme A -> H2O2 + 3-Hydroxy-Adipoyl Coenzyme A  (peroxisome)
   Genes: (ENSIPUG00000002778 and ENSIPUG00000014161) or (ENSIPUG00000007967 and ENSIPUG00000014161)
   Evidence: PMID 2739576

441. Formation of 3-Hydroxy-Adipate
   H2O + 3-Hydroxy-Adipoyl Coenzyme A -> CoA + H+ + 3-Hydroxy-Adipate  (peroxisome)
   Evidence: PMID 2739576

442. Thioesterification of Suberyl Coenzyme A for Release into Cytosol
   H2O + Suberyl Coenzyme A -> CoA + H+ + Suberic Acid  (peroxisome)
   Genes: ENSIPUG00000004754
   Evidence: PMID 15007068, 18538142

443. Transport of Suberic Acid into Cytosol (Diffusion)
   Suberic Acid [peroxisome] <-> Suberic Acid [cytosol]

444. Activation of Suberic Acid for Formation of Suberyl Carnitine
   ATP + CoA + Suberic Acid -> AMP + PPi + Suberyl Coenzyme A  (cytosol)

445. Production of Suberyl Carnitine
   L-carnitine + Suberyl Coenzyme A <-> CoA + Suberyl Carnitine  (peroxisome)
   Genes: ENSIPUG00000022846
   Evidence: PMID 15060085, 20560540

446. Formation of 3-Hydoxy-Suberyl Coa, EC 1.3.3.6, 4.2.1.17
   H2O + O2 + Suberyl Coenzyme A -> H2O2 + 3-Hydoxy-Suberyl Coenzyme A  (peroxisome)
   Genes: (ENSIPUG00000002778 and ENSIPUG00000014161) or (ENSIPUG00000007967 and ENSIPUG00000014161)

447. Formation of 3-Hydoxy-Suberic Acid
   H2O + 3-Hydoxy-Suberyl Coenzyme A -> CoA + H+ + 3-Hydoxy-Suberic Acid  (peroxisome)

448. Production of Sebacoyl Carnitine
   L-carnitine + Sebacoyl Coenzyme A <-> CoA + Sebacoyl Carnitine  (peroxisome)
   Genes: ENSIPUG00000022846
   Evidence: PMID 15060085, 20560540

449. Thioesterification of Sebacoylcoa for Release into Cytosol
   H2O + Sebacoyl Coenzyme A -> CoA + H+ + Sebacicacid  (peroxisome)
   Genes: ENSIPUG00000004754
   Evidence: PMID 15007068, 18538142

450. Formation of 3-Hydroxy-Sebacoyl Coa, EC 1.3.3.6, 4.2.1.17
   H2O + O2 + Sebacoyl Coenzyme A -> H2O2 + 3-Hydroxy-Sebacoyl Coenzyme A  (peroxisome)
   Genes: (ENSIPUG00000002778 and ENSIPUG00000014161) or (ENSIPUG00000007967 and ENSIPUG00000014161)
   Evidence: PMID 8295400, 14708889, 1444166

451. Formation of 3-Hydroxy-Sebacic Acid
   H2O + 3-Hydroxy-Sebacoyl Coenzyme A -> CoA + H+ + 3-Hydroxy-Sebacic Acid  (peroxisome)
   Evidence: PMID 8295400, 14708889, 1444166

452. Production of Dodecanedioyl Carnitine
   L-carnitine + Dodecanedioyl Coenzyme A <-> CoA + Dodecanedioyl Carnitine  (peroxisome)
   Genes: ENSIPUG00000022846
   Evidence: PMID 15060085, 20560540

453. Fatty Acid Beta Oxidation (C17->C15), Mitochondrial
   CoA + FAD + H2O + heptadecanoyl-CoA + NAD+ -> acetyl-CoA + FADH2 + H+ + NADH + pentadecanoyl-CoA  (mitochondria)
   Genes: (ENSIPUG00000013705 or ENSIPUG00000023622) and ENSIPUG00000001041 and ENSIPUG00000013604

454. Beta Oxidation of Long Chain Fatty Acid (Odd Chain), EC 1.3.99.3
   6 CoA + 6 FAD + 6 H2O + 6 NAD+ + pentadecanoyl-CoA -> 6 acetyl-CoA + 6 FADH2 + 6 H+ + 6 NADH + propanoyl-CoA  (mitochondria)
   Genes: ENSIPUG00000007227 or ENSIPUG00000012635
   Evidence: PMID 2565344

455. Fatty Acid Beta Oxidation (C15->C13), Mitochondrial
   CoA + FAD + H2O + NAD+ + pentadecanoyl-CoA -> acetyl-CoA + FADH2 + H+ + NADH + Tridecanoyl Coenzyme A  (mitochondria)
   Genes: (ENSIPUG00000013705 or ENSIPUG00000023622) and ENSIPUG00000001041 and ENSIPUG00000013604

456. Fatty Acid Beta Oxidation (C13->C11), Mitochondrial
   CoA + FAD + H2O + NAD+ + Tridecanoyl Coenzyme A -> acetyl-CoA + FADH2 + H+ + NADH + Undecanoyl Coenzyme A  (mitochondria)
   Genes: (ENSIPUG00000013705 or ENSIPUG00000023622) and ENSIPUG00000001041 and ENSIPUG00000013604

457. Fatty Acid Beta Oxidation (C11->C9), Mitochondrial
   CoA + FAD + H2O + NAD+ + Undecanoyl Coenzyme A -> acetyl-CoA + FADH2 + H+ + NADH + Nonanoyl Coenzyme A  (mitochondria)
   Genes: ENSIPUG00000007227 and ENSIPUG00000008863 and ENSIPUG00000020272 and ENSIPUG00000020612

458. Fatty Acid Beta Oxidation (C9->C7), Mitochondrial
   CoA + FAD + H2O + NAD+ + Nonanoyl Coenzyme A -> acetyl-CoA + FADH2 + H+ + NADH + Heptanoyl Coenzyme A  (mitochondria)
   Genes: ENSIPUG00000007227 and ENSIPUG00000008863 and ENSIPUG00000020272 and ENSIPUG00000020612

459. Fatty Acid Beta Oxidation (C7->C5), Mitochondrial
   CoA + FAD + H2O + NAD+ + Heptanoyl Coenzyme A -> acetyl-CoA + FADH2 + H+ + NADH + Pentanoyl Coenzyme A  (mitochondria)
   Genes: ENSIPUG00000007227 and ENSIPUG00000008863 and ENSIPUG00000020272 and ENSIPUG00000020612

460. Fatty Acid Beta Oxidation (C5->C3), Mitochondrial
   CoA + FAD + H2O + NAD+ + Pentanoyl Coenzyme A -> acetyl-CoA + FADH2 + H+ + NADH + propanoyl-CoA  (mitochondria)
   Genes: ENSIPUG00000008863 and ENSIPUG00000012635 and ENSIPUG00000020272 and ENSIPUG00000020612

461. Fatty Acid Beta Oxidation (C22:5->C22:6), Mitochondrial
   (4Z,7Z,10Z,13Z,16Z)-docosapentaenoyl-CoA + FAD -> FADH2 + 2,4,7,10,13,16-Docosahexenoyl Coenzyme A  (mitochondria)
   Genes: ENSIPUG00000001041

462. Fatty Acid Beta Oxidation (C22:6->C22:5), Mitochondrial
   H+ + NADPH + 2,4,7,10,13,16-Docosahexenoyl Coenzyme A -> NADP+ + 3,7,10,13,16-Docosapentenoyl Coenzyme A  (mitochondria)
   Genes: ENSIPUG00000020677
   Evidence: PMID 7818482

463. Isomerization (C22:5), Mitochondrial
   3,7,10,13,16-Docosapentenoyl Coenzyme A -> 2,7,10,13,16-Docosapentenoyl Coenzyme A  (mitochondria)
   Genes: ENSIPUG00000014971

464. Fatty Acid Beta Oxidation (C22:5->C20:4), Mitochondrial
   CoA + H2O + NAD+ + 2,7,10,13,16-Docosapentenoyl Coenzyme A -> acetyl-CoA + H+ + NADH + 5,8,11,14-Eicosatetraenoyl Coenzyme A  (mitochondria)
   Genes: (ENSIPUG00000013705 or ENSIPUG00000023622) and ENSIPUG00000013604
   Evidence: PMID 20195903, 20490924

465. Fatty Acid Beta Oxidation (C20:4->C18:4), Mitochondrial
   CoA + FAD + H2O + NAD+ + 5,8,11,14-Eicosatetraenoyl Coenzyme A -> acetyl-CoA + FADH2 + H+ + NADH + 3,6,9,12-Octadecatetraenoyl Coenzyme A  (mitochondria)
   Genes: (ENSIPUG00000013705 or ENSIPUG00000023622) and ENSIPUG00000001041 and ENSIPUG00000013604
   Evidence: PMID 20195903, 20490924

466. Isomerization of (C18:4), Mitochondrial
   3,6,9,12-Octadecatetraenoyl Coenzyme A -> 2,6,9,12-Octadecatetraenoyl Coenzyme A  (mitochondria)
   Genes: ENSIPUG00000014971

467. Fatty Acid Beta Oxidation (C18:4->C16:3), Mitochondrial
   CoA + H2O + NAD+ + 2,6,9,12-Octadecatetraenoyl Coenzyme A -> acetyl-CoA + H+ + NADH + 4,7,10-Hexadecatrienoyl Coenzyme A  (mitochondria)
   Genes: (ENSIPUG00000013705 or ENSIPUG00000023622) and ENSIPUG00000013604
   Evidence: PMID 20195903, 20490924

468. Fatty Acid Beta Oxidation (C22:6->C22:7), Mitochondrial
   (4Z,7Z,10Z,13Z,16Z,19Z)-docosahexaenoyl-CoA + FAD -> FADH2 + 2,4,7,10,13,16,19-Docosaheptenoyl Coenzyme A  (mitochondria)
   Genes: ENSIPUG00000001041

469. Fatty Acid Beta Oxidation (C22:7->C22:6), Mitochondrial
   H+ + NADPH + 2,4,7,10,13,16,19-Docosaheptenoyl Coenzyme A -> NADP+ + 3,7,10,13,16,19-Docosahexenoyl Coenzyme A  (mitochondria)
   Genes: ENSIPUG00000020677
   Evidence: PMID 7818482

470. Isomerization (C22:6), Mitochondrial
   3,7,10,13,16,19-Docosahexenoyl Coenzyme A -> 2,7,10,13,16,19-Docosahexenoyl Coenzyme A  (mitochondria)
   Genes: ENSIPUG00000014971

471. Fatty Acid Beta Oxidation (C22:6->C20:5), Mitochondrial
   CoA + H2O + NAD+ + 2,7,10,13,16,19-Docosahexenoyl Coenzyme A -> acetyl-CoA + H+ + NADH + 5,8,11,14,17-Eicosapentenoyl Coenzyme A  (mitochondria)
   Genes: (ENSIPUG00000013705 or ENSIPUG00000023622) and ENSIPUG00000001041 and ENSIPUG00000013604
   Evidence: PMID 20195903, 20490924

472. Fatty Acid Beta Oxidation (C20:5->C18:5), Mitochondrial
   CoA + FAD + H2O + NAD+ + 5,8,11,14,17-Eicosapentenoyl Coenzyme A -> acetyl-CoA + FADH2 + H+ + NADH + 3,6,9,12,15-Octadecapentenoyl Coenzyme A  (mitochondria)
   Genes: (ENSIPUG00000013705 or ENSIPUG00000023622) and ENSIPUG00000001041 and ENSIPUG00000013604
   Evidence: PMID 20195903, 20490924

473. Isomerization (C18:5), Mitochondrial
   3,6,9,12,15-Octadecapentenoyl Coenzyme A -> 2,6,9,12,15-Octadecapentenoyl Coenzyme A  (mitochondria)
   Genes: ENSIPUG00000014971

474. Fatty Acid Beta Oxidation (C18:5->C16:4), Mitochondrial
   CoA + H2O + NAD+ + 2,6,9,12,15-Octadecapentenoyl Coenzyme A -> acetyl-CoA + H+ + NADH + 4,7,10,13-Hexadecatetraenoyl Coenzyme A  (mitochondria)
   Genes: (ENSIPUG00000013705 or ENSIPUG00000023622) and ENSIPUG00000001041 and ENSIPUG00000013604
   Evidence: PMID 20195903, 20490924

475. Hydrolysis of 5, 8, 11, 14, 17-Eicosapentenoylcoa to 5, 8, 11, 14, 17-Eicosapentenoic Acid, EC 3.1.2.2
   H2O + 5,8,11,14,17-Eicosapentenoyl Coenzyme A -> CoA + H+ + 5,8,11,14,17-Eicosapentenoic Acid  (mitochondria)
   Genes: ENSIPUG00000001081 or ENSIPUG00000004754 or ENSIPUG00000019348 or ENSIPUG00000019364 or ENSIPUG00000021445
   Evidence: PMID 11755680

476. Fatty Acid Beta Oxidation (C24:1->C22:1), Peroxisomal
   (15Z)-tetracosenoyl-CoA + CoA + H2O + NAD+ + O2 -> acetyl-CoA + H+ + H2O2 + NADH + 13-Docosenoyl Coenzyme A  (peroxisome)
   Genes: ENSIPUG00000002778 and ENSIPUG00000011849 and ENSIPUG00000014161 and ENSIPUG00000025110
   Evidence: PMID 20626744

477. Fatty Acid Beta Oxidation (C22:1->C20:1), Peroxisomal
   CoA + H2O + NAD+ + O2 + 13-Docosenoyl Coenzyme A -> acetyl-CoA + H+ + H2O2 + NADH + 11-Eicosenoyl Coenzyme A  (peroxisome)
   Genes: ENSIPUG00000002778 and ENSIPUG00000011849 and ENSIPUG00000014161 and ENSIPUG00000025110
   Evidence: PMID 20626744

478. Fatty Acid Beta Xoidation (C20:1->C18:1), Peroxisomal
   CoA + H2O + NAD+ + O2 + 11-Eicosenoyl Coenzyme A -> acetyl-CoA + H+ + H2O2 + NADH + 9-Octadecenoyl Coenzyme A  (peroxisome)
   Genes: ENSIPUG00000002778 and ENSIPUG00000011849 and ENSIPUG00000014161 and ENSIPUG00000025110
   Evidence: PMID 20626744, 3821403

479. Fatty Acid Beta Xoidation (C18:1->C16:1), Peroxisomal
   CoA + H2O + NAD+ + O2 + 9-Octadecenoyl Coenzyme A -> acetyl-CoA + H+ + H2O2 + NADH + 7-Hexadecenoyl Coenzyme A  (peroxisome)
   Genes: ENSIPUG00000002778 and ENSIPUG00000011849 and ENSIPUG00000014161 and ENSIPUG00000025110
   Evidence: PMID 10709653, 11296696, 11330072, 16766224, 3821403

480. Fatty Acid Beta Xoidation (C16:1->C14:1), Peroxisomal
   CoA + H2O + NAD+ + O2 + 7-Hexadecenoyl Coenzyme A -> acetyl-CoA + H+ + H2O2 + NADH + 5-Tetradecenoyl Coenzyme A  (peroxisome)
   Genes: ENSIPUG00000002778 and ENSIPUG00000011849 and ENSIPUG00000014161 and ENSIPUG00000025110
   Evidence: PMID 10709653, 11296696, 11330072, 16766224

481. Fatty Acid Beta Xoidation (C14:1->C12:1), Peroxisomal
   CoA + H2O + NAD+ + O2 + 5-Tetradecenoyl Coenzyme A -> (3Z)-dodecenoyl-CoA + acetyl-CoA + H+ + H2O2 + NADH  (peroxisome)
   Genes: ENSIPUG00000002778 and ENSIPUG00000011849 and ENSIPUG00000014161 and ENSIPUG00000025110
   Evidence: PMID 10709653, 11296696, 11330072, 16766224

482. Fatty Acid Beta Oxidation (C5->C5Oh), Mitochondrial
   3-methylcrotonyl-CoA + H2O -> 3-Hydroxyisovaleryl Coenzyme A  (mitochondria)

483. Transport of 3-Hydroxyisovalerylcoa from Mitochondria into the Cytosol
   3-Hydroxyisovaleryl Coenzyme A [mitochondria] <-> 3-Hydroxyisovaleryl Coenzyme A [cytosol]
   Genes: ENSIPUG00000013139
   Evidence: PMID 20511713, 11859412, 16908521, 8001684

484. Fatty Acid Beta Oxidation (C9Br->C7Br), Mitochondrial
   CoA + FAD + H2O + NAD+ + 4,8-Dimethylnonanoyl Coenzyme A -> acetyl-CoA + FADH2 + H+ + NADH + 2,6-Dimethyl Heptanoyl Coenzyme A  (mitochondria)
   Evidence: PMID 9469587, 9714723, 11591435

485. Fatty Acid Beta Oxidation Trans (C18:2->C16:2), Mitochondrial
   (6Z,9Z)-octadecadienoyl-CoA + CoA + FAD + H2O + NAD+ -> acetyl-CoA + FADH2 + H+ + NADH + Trans7,10-Hexadecadienoyl Coenzyme A  (mitochondria)
   Genes: (ENSIPUG00000013705 or ENSIPUG00000023622) and ENSIPUG00000001041 and ENSIPUG00000013604
   Evidence: PMID 20195903, 20490924

486. Fatty Acid Beta Oxidation (C16:2->C16:2Oh), Mitochondrial
   FAD + H2O + Trans7,10-Hexadecadienoyl Coenzyme A -> FADH2 + 3-Hydroxy Trans7,10-Hexadecadienoyl Coenzyme A  (mitochondria)
   Genes: (ENSIPUG00000013705 or ENSIPUG00000023622) and ENSIPUG00000001041
   Evidence: PMID 21281499

487. Transport of 3-Hydroxy Trans7, 10-Hexadecadienoylcoa from Mitochondria into Cytosol
   3-Hydroxy Trans7,10-Hexadecadienoyl Coenzyme A [mitochondria] <-> 3-Hydroxy Trans7,10-Hexadecadienoyl Coenzyme A [cytosol]
   Genes: ENSIPUG00000013139
   Evidence: PMID 20511713, 11859412, 16908521, 8001684

488. Fatty Acid Beta Oxidation Trans (C16:2->C14:2), Mitochondrial
   CoA + FAD + H2O + NAD+ + Trans7,10-Hexadecadienoyl Coenzyme A -> acetyl-CoA + FADH2 + H+ + NADH + Trans5,8Tetradecadienoyl Coenzyme A  (mitochondria)
   Genes: (ENSIPUG00000013705 or ENSIPUG00000023622) and ENSIPUG00000001041 and ENSIPUG00000013604
   Evidence: PMID 20195903, 20490924

489. Fatty Acid Beta Oxidation (C14:2->C14:2Oh), Mitochondrial
   FAD + H2O + Trans5,8Tetradecadienoyl Coenzyme A -> FADH2 + 3-Hydroxy Trans5,8Tetradecadienoyl Coenzyme A  (mitochondria)
   Genes: (ENSIPUG00000013705 or ENSIPUG00000023622) and ENSIPUG00000001041
   Evidence: PMID 21281499

490. Transport of 3-Hydroxytetradeca Dienoyl Coenzyme A from Mitochondria into Cytosol
   3-Hydroxy Trans5,8Tetradecadienoyl Coenzyme A [mitochondria] <-> 3-Hydroxy Trans5,8Tetradecadienoyl Coenzyme A [cytosol]
   Genes: ENSIPUG00000013139
   Evidence: PMID 20511713, 11859412, 16908521, 8001684

491. Fatty Acid Beta Oxidation Trans (C14:2->C12:2), Mitochondrial
   CoA + FAD + H2O + NAD+ + Trans5,8Tetradecadienoyl Coenzyme A -> acetyl-CoA + FADH2 + H+ + NADH + Trans3,6Dodecadienoyl Coenzyme A  (mitochondria)
   Genes: (ENSIPUG00000013705 or ENSIPUG00000023622) and ENSIPUG00000001041 and ENSIPUG00000013604
   Evidence: PMID 20195903, 20490924

492. Isomerization Trans (C12:2), Mitochondrial
   Trans3,6Dodecadienoyl Coenzyme A -> Trans2,6Dodecadienoyl Coenzyme A  (mitochondria)
   Genes: ENSIPUG00000014971

493. Fatty Acid Beta Oxidation Trans (C12:2->C10:1), Mitochondrial
   CoA + H2O + NAD+ + Trans2,6Dodecadienoyl Coenzyme A -> acetyl-CoA + H+ + NADH + Trans4Decenoyl Coenzyme A  (mitochondria)
   Genes: ENSIPUG00000008863 and ENSIPUG00000020272 and ENSIPUG00000020612
   Evidence: PMID 20195903, 20490924

494. Fatty Acid Beta Oxidation Trans (C10:1->C10:2), Mitochondrial
   FAD + Trans4Decenoyl Coenzyme A -> FADH2 + Cis2Trans4Decadienoyl Coenzyme A  (mitochondria)
   Genes: ENSIPUG00000007227
   Evidence: PMID 15337167

495. Fatty Acid Beta Oxidation Trans (C10:2->C10:1), Mitochondrial
   H+ + NADPH + Cis2Trans4Decadienoyl Coenzyme A -> NADP+ + trans-3-decenoyl-CoA  (mitochondria)
   Genes: ENSIPUG00000020677
   Evidence: PMID 7818482

496. Hydrolysis of Trans7, 10-Hexadecadienoylcoa to 7Z, 10Z-Hexadecadienoic Acid, EC 3.1.2.2
   H2O + Trans7,10-Hexadecadienoyl Coenzyme A -> CoA + H+ + 7Z,10Z-Hexadecadienoic Acid  (mitochondria)
   Genes: ENSIPUG00000001081 or ENSIPUG00000004754 or ENSIPUG00000019348 or ENSIPUG00000019364 or ENSIPUG00000021445
   Evidence: PMID 11755680

497. Transport of Glutaryl Coenzyme A from Mitochondria into Cytosol
   glutaryl-CoA [mitochondria] <-> glutaryl-CoA [cytosol]
   Genes: ENSIPUG00000013139
   Evidence: PMID 20511713, 11859412, 16908521, 8001684

498. Transport of Isovaleryl Coenzyme A from Mitochondria into Cytosol
   isovaleryl-CoA [mitochondria] -> isovaleryl-CoA [cytosol]
   Genes: ENSIPUG00000013139
   Evidence: PMID 20511713, 11859412, 16908521, 8001684

499. Uptake of Vaccenic Acid
   ATP [cytosol] + cis-vaccenic acid [extracellular] + CoA [cytosol] -> AMP [cytosol] + PPi [cytosol] + 11-Octadecenoyl Coenzyme A [cytosol]
   Genes: ENSIPUG00000003359 or ENSIPUG00000003380 or ENSIPUG00000006790 or ENSIPUG00000020449
   Evidence: PMID 16868315, 17901542, 17495600

500. Activation of Succinate
   ATP + CoA + succinate -> AMP + PPi + succinyl-CoA  (cytosol)

501. Transport of Myristoyl Carnitine into Extra Cellular Space
   tetradecenoylcarnitine(5) [cytosol] -> tetradecenoylcarnitine(5) [extracellular]

502. Acylcoa Hydrolase, Cis, Cis-11, 14-Eicosadienoyl Coenzyme A, EC 3.1.2.2
   (11Z,14Z)-eicosadienoyl-CoA + H2O -> CoA + H+ + Cis,Cis-11,14-Eicosadienoic Acid  (cytosol)

503. Acylcoa Hydrolase, Cytosolic, EC 3.1.2.2
   H2O + hexanoyl-CoA <-> CoA + H+ + Hexanoate (N-C6:0)  (cytosol)

504. Hydrolysis of Tetradecadienoyl Coenzyme A to Cis-5, 8-Tetradecadienoic Acid, EC 3.1.2.2
   H2O + Tetradecadienoyl Coenzyme A -> CoA + H+ + Cia-5,8, Tetradecadienoic Acid  (cytosol)

505. Hydrolysis of Fatty Acyl Coenzyme A (14:1)
   H2O + Tetradecenoyl Coenzyme A (N-C14:1) -> (9E)-tetradecenoic acid + CoA + H+  (cytosol)
   Genes: ENSIPUG00000019348 or ENSIPUG00000019364

506. Formation of Hexanoic Acid
   H2O + hexanoyl-CoA -> CoA + H+ + hexanoic acid  (cytosol)
   Evidence: PMID 8371066

507. Formation of 5-Hydroxy-Hexanoate
   H+ + hexanoic acid + NADPH + O2 -> H2O + NADP+ + 5-Hydroxyhexanoic Acid  (cytosol)
   Evidence: PMID 8371066

508. Formation of 7-Hydroxy-Octanoate
   H+ + NADPH + O2 + octanoic acid -> H2O + NADP+ + 7-Hydroxy-Octanoate  (cytosol)
   Evidence: PMID 8799296, 2094705

509. Formation of Ethylmalonyl Coa
   butyryl-CoA + CO2 -> H+ + Ethylmalonyl Coenzyme A  (cytosol)
   Evidence: PMID 500826, 8283379, 22133302, 8725270

510. Formation of Ethylmalonic Acid
   H2O + Ethylmalonyl Coenzyme A -> CoA + H+ + Ethylmalonic Acid  (cytosol)
   Evidence: PMID 500826, 8283379, 22133302, 8725270

511. Formation of Methyl-Succinyl Coa, EC 1.1.1.27
   Ethylmalonyl Coenzyme A -> Methyl-Succinyl Coenzyme A  (cytosol)
   Evidence: PMID 8799296, 2094705

512. Formation of Methyl-Succinate
   H2O + Methyl-Succinyl Coenzyme A -> CoA + H+ + Methyl-Succinate  (cytosol)
   Evidence: PMID 8799296, 2094705

513. Dehydrogenation of Heptadecanoyl Coa, EC 1.3.8.8
   FAD + heptadecanoyl-CoA -> FADH2 + Trans-Delta-2-Heptadecanoyl Coenzyme A  (mitochondria)
   Genes: ENSIPUG00000018293

514. Hydrolysis of Heptadecenoyl Coa, EC 3.1.2.2
   H2O + Trans-Delta-2-Heptadecanoyl Coenzyme A -> CoA + H+ + Trans-Delta-2-Heptadecanoic Acid  (mitochondria)
   Genes: ENSIPUG00000001081 or ENSIPUG00000004754 or ENSIPUG00000019348 or ENSIPUG00000019364 or ENSIPUG00000021445
   Evidence: PMID 11755680

515. Hydrolysis of Trans, Cis, Cis-2, 11, 14-Eicosatrienoyl Coenzyme A to Trans, Cis, Cis-2, 11, 14-Eicosatrienoic Acid, EC 3.1.2.2
   H2O + trans,cis,cis-2,11,14-eicosatrienoyl-CoA -> CoA + H+ + Trans,Cis,Cis-2,11,14-Eicosatrienoic Acid  (cytosol)
   Genes: ENSIPUG00000001081 or ENSIPUG00000019348 or ENSIPUG00000019364 or ENSIPUG00000021445
   Evidence: PMID 11755680

516. Electron Transfer Flavoprotein
   FADH2 + Electron Transfer Flavoprotein Oxidized -> FAD + Electron Transfer Flavoprotein Reduced  (mitochondria)
   Genes: ENSIPUG00000020805 and ENSIPUG00000023288
   Evidence: PMID 3170610, 7601336

517. Electron Transfer Flavoprotein-Ubiquinone Oxidoreductase, EC 1.5.5.1
   ubiquinone + Electron Transfer Flavoprotein Reduced -> ubiquinol + Electron Transfer Flavoprotein Oxidized  (mitochondria)
   Genes: ENSIPUG00000017331
   Evidence: PMID 10444348, 12049629

Boundary reactions, extracellular, both ways: Cis,Cis-11,14-Eicosadienoic Acid.

Subsystem: Fatty acid oxidation